Pag.A13G000781.2.v3.1
Organism: Populus alba x Populus glandulosa

Receptors in cell-cell communication lists:
1. Pag.A01G002374.8.v3.1: listed by PlantPhoneDB; from orthologs
2. Pag.A01G002374.9.v3.1: listed by PlantPhoneDB; from orthologs
3. Pag.A08G001071.1.v3.1: listed by PlantPhoneDB; from orthologs
4. Pag.A15G000157.1.v3.1: listed by PlantPhoneDB; from orthologs
5. Pag.A15G000975.1.v3.1: listed by PlantPhoneDB; from orthologs
6. Pag.A15G000975.2.v3.1: listed by PlantPhoneDB; from orthologs
7. Pag.B01G002175.8.v3.1: listed by PlantPhoneDB; from orthologs
8. Pag.B01G002175.9.v3.1: listed by PlantPhoneDB; from orthologs
9. Pag.B03G001492.1.v3.1: listed by PlantPhoneDB; from orthologs
10. Pag.B03G001492.2.v3.1: listed by PlantPhoneDB; from orthologs
11. Pag.B03G001492.4.v3.1: listed by PlantPhoneDB; from orthologs
12. Pag.B08G001007.1.v3.1: listed by PlantPhoneDB; from orthologs
13. Pag.B15G000991.1.v3.1: listed by PlantPhoneDB; from orthologs
14. Pag.B15G000991.2.v3.1: listed by PlantPhoneDB; from orthologs